Flp/Tad pili in Halorhodospira halophila SL1

Genome GCF_000015585.1 (Gammaproteobacteria); 1 of 12 orthologous groups present.

- TadD, Flp/Tad pilus assembly pilotin TadD, contains TPR repeats (COG5010): HHAL_RS07730 (WP_144446118.1, 910 aa), HHAL_RS12750 (WP_011814683.1, 199 aa)
Not found in this genome: CpaA (COG4960), CpaB (COG3745), CpaC (COG4964), CpaE (COG4963), CpaF (COG4962), Flp (COG3847), RcpB (COG6008), TadB (COG4965), TadC (COG2064), TadE (COG4961), TadF (COG6007)
